Vitamin B6 metabolism - Haloplanus rallus
KEGG pathway hra00750
Organism: Haloplanus rallus (Prokaryotes > Archaea > Methanobacteriota > Haloplanus)
Genes are placed on KEGG's reference pathway by orthology. The organism may not use every step.
Class: Metabolism > Metabolism of cofactors and vitamins

Reactions
  D-Ribose 5-phosphate + D-Glyceraldehyde 3-phosphate + L-Glutamine => Pyridoxal phosphate. D-Ribose 5-phosphate + D-Glyceraldehyde 3-phosphate + L-Glutamine <=> Pyridoxal phosphate + L-Glutamate + 3 H2O + Orthophosphate (R10089, EC 4.3.3.6). Catalysed by pyridoxal 5'-phosphate synthase pdxS subunit: pdxS (EI982_15130); pyridoxal 5'-phosphate synthase pdxT subunit: pdxT (EI982_10215).
  O-Phospho-4-hydroxy-L-threonine => 4-Hydroxy-L-threonine. O-Phospho-4-hydroxy-L-threonine + H2O <=> 4-Hydroxy-L-threonine + Orthophosphate (R05086, EC 4.2.3.1). Catalysed by threonine synthase: EI982_07380, EI982_11265, EI982_12230.
  Pyridoxine <=> Pyridoxal. Pyridoxine + NADP+ <=> Pyridoxal + NADPH + H+ (R01708, EC 1.1.1.65). Catalysed by pyridoxine 4-dehydrogenase: EI982_06350.

Modules complete in this genome
  Pyridoxal phosphate biosynthesis, R5P + glyceraldehyde-3P + glutamine => pyridoxal-P (M00916)
